Peptidoglycan biosynthesis in Oceanicella actignis

Class: Cell wall biogenesis. Proteins placed by automatic annotation (unreviewed entries).

Member: D-alanine--D-alanine ligase (EC 6.3.2.4). Genes: ddl (SAMN05216200_102155, A0A1M7SB09)
  2 D-alanine + ATP = D-alanyl-D-alanine + ADP + phosphate + H(+) [RHEA:11224]
Member: UDP-N-acetylmuramate dehydrogenase (EC 1.3.1.98). Genes: murB (SAMN05216200_102156, A0A1M7SBL9)
  UDP-N-acetyl-alpha-D-muramate + NADP(+) = UDP-N-acetyl-3-O-(1-carboxyvinyl)-alpha-D-glucosamine + NADPH + H(+) [RHEA:12248]
Member: UDP-N-acetylmuramoyl-L-alanine--D-glutamate ligase (EC 6.3.2.9). Genes: murD (SAMN05216200_102161, A0A1M7SAY8)
  UDP-N-acetyl-alpha-D-muramoyl-L-alanine + D-glutamate + ATP = UDP-N-acetyl-alpha-D-muramoyl-L-alanyl-D-glutamate + ADP + phosphate + H(+) [RHEA:16429]
Member: UDP-N-acetylglucosamine 1-carboxyvinyltransferase (EC 2.5.1.7). Genes: murA (SAMN05216200_101299, A0A1M7RY86)
  phosphoenolpyruvate + UDP-N-acetyl-alpha-D-glucosamine = UDP-N-acetyl-3-O-(1-carboxyvinyl)-alpha-D-glucosamine + phosphate [RHEA:18681]
Member: UDP-N-acetylmuramate--L-alanine ligase (EC 6.3.2.8). Genes: murC (SAMN05216200_102158, A0A1M7SB38)
  UDP-N-acetyl-alpha-D-muramate + L-alanine + ATP = UDP-N-acetyl-alpha-D-muramoyl-L-alanine + ADP + phosphate + H(+) [RHEA:23372]
Member: UDP-N-acetylmuramoyl-L-alanyl-D-glutamate--2,6-diaminopimelate ligase (EC 6.3.2.13). Genes: murE (SAMN05216200_102164, A0A1M7SB26)
  UDP-N-acetyl-alpha-D-muramoyl-L-alanyl-D-glutamate + meso-2,6-diaminopimelate + ATP = UDP-N-acetyl-alpha-D-muramoyl-L-alanyl-gamma-D-glutamyl-meso-2,6-diaminopimelate + ADP + phosphate + H(+) [RHEA:23676]
Member: peptidoglycan glycosyltransferase (EC 2.4.99.28). Genes: mrdB (SAMN05216200_10242, A0A1M7S913), mtgA (SAMN05216200_1065, A0A1M7TE17), SAMN05216200_106119 (A0A1M7TGB0), SAMN05216200_11057 (A0A1M7TUU7)
  [GlcNAc-(1->4)-Mur2Ac(oyl-L-Ala-gamma-D-Glu-L-Lys-D-Ala-D-Ala)](n)-di-trans,octa-cis-undecaprenyl diphosphate + beta-D-GlcNAc-(1->4)-Mur2Ac(oyl-L-Ala-gamma-D-Glu-L-Lys-D-Ala-D-Ala)-di-trans,octa-cis-undecaprenyl diphosphate = [GlcNAc-(1->4)-Mur2Ac(oyl-L-Ala-gamma-D-Glu-L-Lys-D-Ala-D-Ala)](n+1)-di-trans,octa-cis-undecaprenyl diphosphate + di-trans,octa-cis-undecaprenyl diphosphate + H(+) [RHEA:23708]
Member: UDP-N-acetylmuramoyl-tripeptide--D-alanyl-D-alanine ligase (EC 6.3.2.10). Genes: murF (SAMN05216200_102163, A0A1M7SBT5)
  D-alanyl-D-alanine + UDP-N-acetyl-alpha-D-muramoyl-L-alanyl-gamma-D-glutamyl-meso-2,6-diaminopimelate + ATP = UDP-N-acetyl-alpha-D-muramoyl-L-alanyl-gamma-D-glutamyl-meso-2,6-diaminopimeloyl-D-alanyl-D-alanine + ADP + phosphate + H(+) [RHEA:28374]
Member: phospho-N-acetylmuramoyl-pentapeptide-transferase (EC 2.7.8.13). Genes: mraY (SAMN05216200_102162, A0A1M7SB13)
  UDP-N-acetyl-alpha-D-muramoyl-L-alanyl-gamma-D-glutamyl-meso-2,6-diaminopimeloyl-D-alanyl-D-alanine + di-trans,octa-cis-undecaprenyl phosphate = di-trans,octa-cis-undecaprenyl diphospho-N-acetyl-alpha-D-muramoyl-L-alanyl-D-glutamyl-meso-2,6-diaminopimeloyl-D-alanyl-D-alanine + UMP [RHEA:28386]
Member: undecaprenyldiphospho-muramoylpentapeptide beta-N-acetylglucosaminyltransferase (EC 2.4.1.227). Genes: murG (SAMN05216200_102159, A0A1M7SB32)
  di-trans,octa-cis-undecaprenyl diphospho-N-acetyl-alpha-D-muramoyl-L-alanyl-D-glutamyl-meso-2,6-diaminopimeloyl-D-alanyl-D-alanine + UDP-N-acetyl-alpha-D-glucosamine = di-trans,octa-cis-undecaprenyl diphospho-[N-acetyl-alpha-D-glucosaminyl-(1->4)]-N-acetyl-alpha-D-muramoyl-L-alanyl-D-glutamyl-meso-2,6-diaminopimeloyl-D-alanyl-D-alanine + UDP + H(+) [RHEA:31227]
Other members. Genes: murJ (SAMN05216200_105171, A0A1M7TB76), SAMN05216200_106161 (A0A1M7THP3), SAMN05216200_106196 (A0A1M7TI26)
